Tryptophan metabolism in Actinomyces naeslundii ERR2221356
Subsystem of AGORA2 Actinomyces naeslundii ERR2221356, a genome-scale metabolic model of Actinomyces naeslundii ERR2221356, version 2.01. It holds 8 reactions and 6 genes.

1. anthranilate synthase (ANS), EC 4.1.3.27
   chorismate + L-glutamine → anthranilate + L-glutamate + H+ + Pyruvate  (cytosol)
   Genes: ERR2221356.contigs.RAST.CDS.2558 and ERR2221356.contigs.RAST.CDS.2557

2. anthranilate phosphoribosyltransferase (ANPRT), EC 2.4.2.18
   anthranilate + 5-Phospho-alpha-D-ribose 1-diphosphate → Diphosphate + N-(5-Phospho-D-ribosyl)anthranilate  (cytosol)
   Genes: ERR2221356.contigs.RAST.CDS.2559

3. phosphoribosylanthranilate isomerase (PRAI), EC 5.3.1.24
   N-(5-Phospho-D-ribosyl)anthranilate ⇌ 1-(2-Carboxyphenylamino)-1-deoxy-D-ribulose 5-phosphate  (cytosol)

4. indole-3-glycerol-phosphate synthase (IGPS), EC 4.1.1.48
   1-(2-Carboxyphenylamino)-1-deoxy-D-ribulose 5-phosphate + H+ → C-(3-Indolyl)-glycerol 3-phosphate + CO2 + H2O  (cytosol)
   Genes: ERR2221356.contigs.RAST.CDS.2405

5. tryptophan synthase (indoleglycerol phosphate) (TRPS1), EC 4.2.1.20
   C-(3-Indolyl)-glycerol 3-phosphate + L-serine → Glyceraldehyde 3-phosphate + H2O + L-tryptophan  (cytosol)
   Genes: ERR2221356.contigs.RAST.CDS.2561 and ERR2221356.contigs.RAST.CDS.2560

6. (1S,2R)-1-C-(indol-3-yl)glycerol 3-phosphate (TRPS3r), EC 4.2.1.20
   C-(3-Indolyl)-glycerol 3-phosphate ⇌ Glyceraldehyde 3-phosphate + Indole  (cytosol)
   Genes: ERR2221356.contigs.RAST.CDS.2560 and ERR2221356.contigs.RAST.CDS.2561

7. tryptophan synthase (indole) (TRPS2), EC 4.2.1.122, 4.2.1.20
   Indole + L-serine → H2O + L-tryptophan  (cytosol)
   Genes: ERR2221356.contigs.RAST.CDS.2561 and ERR2221356.contigs.RAST.CDS.2560

8. anthranilate synthase 2 (ANS2), EC 4.1.3.27
   chorismate + Ammonium → anthranilate + H2O + H+ + Pyruvate  (cytosol)
   Genes: ERR2221356.contigs.RAST.CDS.2557 and ERR2221356.contigs.RAST.CDS.2558